Organism: Arabidopsis thaliana
Source: MapMan bin assignment (MapMan store resource 532)

Component MAC5 (3):
MAC5A, MAC5B, MAC5C

Component Bud13 (1):
- AT1G31870 (pre-mRNA-splicing factor of RES complex protein)

Component Prp17 (1):
AT1G10580

Component CWC15 (1):
- EMB2769 (Cwf15 / Cwc15 cell cycle control family protein)

Component SKIP/MAC6 (1):
- SKIP (chromatin protein family)

Component MAC7 (1):
EMB2765

Component ISY1/MAC8 (1):
AT3G18790

Component SYF1/MAC9 (1):
AT5G28740

Component CRN/MAC10 (4):
AT3G13210, AT3G51110, AT5G45990, AT5G41770

Component SYF2 (1):
- AT2G16860 (GCIP-interacting family protein)

Component MOS2 (2):
- AT4G25020 (D111/G-patch domain-containing protein)
- MOS2 (D111/G-patch domain-containing protein)

Component Bud31 (1):
AT4G21110

MapMan bin: RNA processing > pre-RNA splicing > spliceosome-associated non-snRNP MOS4-associated complex (MAC) > associated components
Identifier: 16.1.3.2
Parent bin: RNA processing > pre-RNA splicing > spliceosome-associated non-snRNP MOS4-associated complex (MAC)
Child terms with annotated genes: RNA processing > pre-RNA splicing > spliceosome-associated non-snRNP MOS4-associated complex (MAC) > associated components > component MAC5 (3); RNA processing > pre-RNA splicing > spliceosome-associated non-snRNP MOS4-associated complex (MAC) > associated components > component Bud13 (1); RNA processing > pre-RNA splicing > spliceosome-associated non-snRNP MOS4-associated complex (MAC) > associated components > component Prp17 (1); RNA processing > pre-RNA splicing > spliceosome-associated non-snRNP MOS4-associated complex (MAC) > associated components > component CWC15 (1); RNA processing > pre-RNA splicing > spliceosome-associated non-snRNP MOS4-associated complex (MAC) > associated components > component SKIP/MAC6 (1); RNA processing > pre-RNA splicing > spliceosome-associated non-snRNP MOS4-associated complex (MAC) > associated components > component MAC7 (1); RNA processing > pre-RNA splicing > spliceosome-associated non-snRNP MOS4-associated complex (MAC) > associated components > component ISY1/MAC8 (1); RNA processing > pre-RNA splicing > spliceosome-associated non-snRNP MOS4-associated complex (MAC) > associated components > component SYF1/MAC9 (1); RNA processing > pre-RNA splicing > spliceosome-associated non-snRNP MOS4-associated complex (MAC) > associated components > component CRN/MAC10 (4); RNA processing > pre-RNA splicing > spliceosome-associated non-snRNP MOS4-associated complex (MAC) > associated components > component SYF2 (1); RNA processing > pre-RNA splicing > spliceosome-associated non-snRNP MOS4-associated complex (MAC) > associated components > component MOS2 (2); RNA processing > pre-RNA splicing > spliceosome-associated non-snRNP MOS4-associated complex (MAC) > associated components > component Bud31 (1)
